Pathway: Quorum sensing - Lysobacter soyae
KEGG pathway lsy02024
Organism: Lysobacter soyae (Prokaryotes > Bacteria > other Gammaproteobacteria > Lysobacter)
Genes are placed on KEGG's reference pathway by orthology. The organism may not use every step.
Only part of this genome's gene assignments is listed here.
Class: Cellular Processes > Cellular community - prokaryotes

Interactions and regulation (reference wiring, genes placed by orthology):
  crp induces expression of H8L67_04055 [zur].

Genes:
  secA (H8L67_08785): preprotein translocase subunit SecA [K03070; EC 7.4.2.8]
  secB (H8L67_00310): preprotein translocase subunit SecB [K03071]
  secE (H8L67_03315): preprotein translocase subunit SecE [K03073]
  secG (H8L67_05450): preprotein translocase subunit SecG [K03075]
  secY (H8L67_03520): preprotein translocase subunit SecY [K03076]
  ffh (H8L67_07455): signal recognition particle subunit SRP54 [K03106; EC 3.6.5.4]
  yajC (H8L67_03915): preprotein translocase subunit YajC [K03210]
  yidC (H8L67_00715): YidC/Oxa1 family membrane protein insertase [K03217]
  hfq (H8L67_07010): host factor-I protein [K03666]
  H8L67_04055: transcriptional repressor [K09823]
  crp (H8L67_09240): CRP/FNR family transcriptional regulator, cyclic AMP receptor protein [K10914]
  ribD (H8L67_08920): diaminohydroxyphosphoribosylaminopyrimidine deaminase / 5-amino-6-(5-phosphoribosylamino)uracil reductase [K11752; EC 3.5.4.26, 1.1.1.193]
  H8L67_06045: response regulator transcription factor [K20264]
